Menaquinone biosynthesis in Stanieria cyanosphaera PCC 7437

Genome GCF_000317575.1 (Cyanobacteriota); 9 of 12 orthologous groups present.

- MenF, Isochorismate synthase (COG1169; EC 5.4.4.2): STA7437_RS11585 (WP_015193572.1, 480 aa)
  chorismate = isochorismate
- MenD, 2-succinyl-5-enolpyruvyl-6-hydroxy-3-cyclohexene-1-carboxylate synthase (COG1165; EC 2.2.1.9): STA7437_RS11590 (WP_015193573.1, 582 aa)
  isochorismate + 2-oxoglutarate + H(+) = 5-enolpyruvoyl-6-hydroxy-2-succinyl-cyclohex-3-ene-1-carboxylate + CO2
- MenH, 2-succinyl-6-hydroxy-2,4-cyclohexadiene-1-carboxylate synthase (COG0596; EC 4.2.99.20): STA7437_RS02635 (WP_015191817.1, 304 aa), STA7437_RS02745 (WP_015191842.1, 308 aa), STA7437_RS04265 (WP_015192140.1, 249 aa), STA7437_RS07035 (WP_015192684.1, 303 aa), STA7437_RS07495 (WP_015192777.1, 290 aa), STA7437_RS08715 (WP_015193016.1, 266 aa), STA7437_RS09395 (WP_015193152.1, 279 aa), STA7437_RS12365 (WP_015193723.1, 281 aa), STA7437_RS13330 (WP_015193915.1, 274 aa), STA7437_RS14690 (WP_015194179.1, 278 aa), STA7437_RS17105 (WP_015194645.1, 289 aa), STA7437_RS17150 (WP_015194653.1, 279 aa), STA7437_RS17250 (WP_015194672.1, 305 aa), STA7437_RS17900 (WP_015194800.1, 317 aa), STA7437_RS20175 (WP_015195237.1, 307 aa), STA7437_RS20185 (WP_015195239.1, 293 aa), STA7437_RS20250 (WP_015195252.1, 2779 aa), STA7437_RS21050 (WP_015195408.1, 297 aa), STA7437_RS21495 (WP_015195498.1, 293 aa), STA7437_RS22975 (WP_015212029.1, 240 aa)
  5-enolpyruvoyl-6-hydroxy-2-succinyl-cyclohex-3-ene-1-carboxylate = (1R,6R)-6-hydroxy-2-succinyl-cyclohexa-2,4-diene-1-carboxylate + pyruvate
- MenE/FadK, O-succinylbenzoic acid-CoA ligase (COG0318; EC 6.2.1.26): STA7437_RS00975 (WP_015191496.1, 2894 aa), STA7437_RS01045 (WP_015191511.1, 499 aa), STA7437_RS05035 (WP_015192299.1, 620 aa), STA7437_RS05640 (WP_015192407.1, 591 aa), STA7437_RS10585 (WP_015193379.1, 583 aa), STA7437_RS13085 (WP_015193868.1, 1837 aa), STA7437_RS14595 (WP_015194160.1, 615 aa), STA7437_RS20250 (WP_015195252.1, 2779 aa), STA7437_RS20625 (WP_015195327.1, 484 aa), STA7437_RS27485 (WP_015195316.1, 1437 aa)
  2-succinylbenzoate + ATP + CoA = 2-succinylbenzoyl-CoA + AMP + diphosphate
- MenB, 1,4-dihydroxy-2-naphthoyl-CoA synthase (COG0447; EC 4.1.3.36): STA7437_RS20875 (WP_015195373.1, 277 aa)
  2-succinylbenzoyl-CoA + H(+) = 1,4-dihydroxy-2-naphthoyl-CoA + H2O
- FadM, 1,4-dihydroxy-2-naphthoyl-CoA hydrolase (COG0824; EC 3.1.2.28): STA7437_RS19845 (WP_041619597.1, 168 aa), STA7437_RS20190 (WP_015195240.1, 147 aa)
  1,4-dihydroxy-2-naphthoyl-CoA + H2O = 1,4-dihydroxy-2-naphthoate + CoA + H(+)
- MenA, 1,4-dihydroxy-2-naphthoate polyprenyltransferase (COG1575; EC 2.5.1.74): STA7437_RS11580 (WP_015193571.1, 310 aa)
  an all-trans-polyprenyl diphosphate + 1,4-dihydroxy-2-naphthoate + H(+) = a 2-demethylmenaquinol + CO2 + diphosphate
- Add, 6-amino-6-deoxyfutalosine deaminase (COG1816; EC 3.5.4.40): STA7437_RS15845 (WP_015194396.1, 336 aa)
  6-amino-6-deoxyfutalosine + H2O + H(+) = futalosine + NH4(+)
- MtnN, Futalosine hydrolase (COG0775; EC 3.2.2.26): STA7437_RS17505 (WP_015194723.1, 232 aa)
  futalosine + H2O = dehypoxanthine futalosine + hypoxanthine
Not found in this genome: MenC (COG1441), MqnA (COG1427), MqnD (COG2107)
